Purine metabolism in unclassified Erysipelotrichaceae (metagenomic species pangenome msp_0231)
Subsystem of Gut microbiome atlas model msp_0231, a genome-scale metabolic model of unclassified Erysipelotrichaceae (metagenomic species pangenome msp_0231). It holds 53 reactions.
The model file names no subsystems; reactions are grouped by the subsystem or pathway that their identifiers have in BiGG, VMH, KEGG or MetaCyc, so a group may be only a fragment of its pathway.

reaction | equation | compartment | EC | gene rule | PMID
rxn00062: ATP phosphohydrolase (protein-secreting) | H2O + ATP => ADP + Phosphate + H+ | cytosol | 3.6.1.3, 3.6.1.5, 3.6.1.8, 3.6.1.15, 3.6.3.1, 3.6.3.2, 3.6.3.3, 3.6.3.4, 3.6.3.5, 3.6.3.6, 3.6.3.7, 3.6.3.8, 3.6.3.9, 3.6.3.10, 3.6.3.11, 3.6.3.12, 3.6.3.14, 3.6.3.15, 3.6.3.16, 3.6.3.17, 3.6.3.18, 3.6.3.19, 3.6.3.20, 3.6.3.21, 3.6.3.22, 3.6.3.23, 3.6.3.24, 3.6.3.25, 3.6.3.26, 3.6.3.27, 3.6.3.28, 3.6.3.29, 3.6.3.30, 3.6.3.31, 3.6.3.32, 3.6.3.33, 3.6.3.34, 3.6.3.35, 3.6.3.36, 3.6.3.37, 3.6.3.38, 3.6.3.39, 3.6.3.40, 3.6.3.41, 3.6.3.42, 3.6.3.43, 3.6.3.44, 3.6.3.46, 3.6.3.47, 3.6.3.48, 3.6.3.49, 3.6.3.50, 3.6.3.51, 3.6.3.52, 3.6.3.53, 3.6.4.1, 3.6.4.2, 3.6.4.3, 3.6.4.4, 3.6.4.5, 3.6.4.6, 3.6.4.7, 3.6.4.8, 3.6.4.9, 3.6.4.10, 3.6.4.11, 3.6.1.- | - | -
rxn00097: ATP:AMP phosphotransferase | ATP + AMP <=> 2 ADP | cytosol | 2.7.4.3 | - | -
rxn00237: ATP:nucleoside-diphosphate phosphatransferase | ATP + GDP <=> ADP + GTP | cytosol | 2.7.4.6 | - | -
rxn00238: ATP:nucleoside-diphosphate phosphatransferase | ATP + NDP <=> ADP + NTP | cytosol | 2.7.4.6 | - | -
rxn00301: Guanosine 5'-triphosphate pyrophosphohydrolase | H2O + GTP => PPi + GMP | cytosol | 3.6.1.8, 3.6.1.19 | - | -
rxn00239: ATP:(d)GMP phosphotransferase | ATP + GMP <=> ADP + GDP | cytosol | 2.7.4.8 | - | -
rxn00916: Xanthosine-5'-phosphate:ammonia ligase (AMP-forming) | ATP + NH3 + XMP <=> PPi + AMP + H+ + GMP | cytosol | 6.3.4.1, 6.3.5.2 | - | -
rxn00303: ATP:GTP 3'-pyrophosphotransferase | ATP + GTP => AMP + Guanosine 5'-triphosphate,3'-diphosphate | cytosol | 2.7.6.5 | - | -
rxn00515: ATP:nucleoside-diphosphate phosphatransferase | ATP + IDP <=> ADP + ITP | cytosol | 2.7.4.6 | - | -
rxn00514: Inosine 5'-triphosphate pyrophosphohydrolase | H2O + ITP => PPi + IMP | cytosol | 3.6.1.8, 3.6.1.19 | - | -
rxn00832: IMP 1,2-hydrolase (decyclizing) | H2O + IMP <=> FAICAR | cytosol | 3.5.4.10 | - | -
rxn00834: IMP:NAD+ oxidoreductase | H2O + NAD + IMP <=> NADH + H+ + XMP | cytosol | 1.1.1.205 | - | -
rxn00917: Xanthosine-5'-phosphate:L-glutamine amido-ligase (AMP-forming) | H2O + ATP + L-Glutamine + XMP => PPi + AMP + L-Glutamate + H+ + GMP | cytosol | 6.3.5.2 | - | -
rxn00838: IMP:L-aspartate ligase (GDP-forming) | GTP + L-Aspartate + IMP <=> Phosphate + GDP + 2 H+ + Adenylosuccinate | cytosol | 6.3.4.4 | - | -
rxn00800: N6-(1,2-Dicarboxyethyl)AMP AMP-lyase | Adenylosuccinate <=> AMP + Fumarate | cytosol | 4.3.2.2 | - | -
rxn03136: 1-(5'-Phosphoribosyl)-5-amino-4-(N-succinocarboxamide)-imidazole | SAICAR <=> Fumarate + AICAR | cytosol | 4.3.2.2 | - | -
rxn03137: 10-Formyltetrahydrofolate:5'-phosphoribosyl-5-amino-4- | 10-Formyltetrahydrofolate + AICAR => Tetrahydrofolate + FAICAR | cytosol | 2.1.2.3 | - | -
rxn00775: ADPribose ribophosphohydrolase | H2O + ADPribose => AMP + ribose-5-phosphate | cytosol | 3.6.1.13 | - | -
rxn00790: 5-Phosphoribosylamine:pyrophosphate phosphoribosyltransferase | H2O + L-Glutamine + PRPP => PPi + L-Glutamate + 5-Phosphoribosylamine | cytosol | 2.4.2.14 | - | -
rxn02895: 5-Phospho-D-ribosylamine:glycine ligase (ADP-forming) | ATP + Glycine + 5-Phosphoribosylamine => ADP + Phosphate + H+ + GAR | cytosol | 6.3.4.13 | - | -
rxn03004: 10-Formyltetrahydrofolate:5'-phosphoribosylglycinamide | 10-Formyltetrahydrofolate + GAR => H+ + Tetrahydrofolate + N-Formyl-GAR | cytosol | 2.1.2.2 | - | -
rxn03084: 5'-Phosphoribosylformylglycinamide:L-glutamine amido-ligase | H2O + ATP + L-Glutamine + N-Formyl-GAR => ADP + Phosphate + L-Glutamate + H+ + 5'-Phosphoribosylformylglycinamidine | cytosol | 6.3.5.3 | - | -
rxn02937: 2-(Formamido)-N1-(5-phosphoribosyl)acetamidine cyclo-ligase | ATP + 5'-Phosphoribosylformylglycinamidine <=> ADP + Phosphate + H+ + AIR | cytosol | 6.3.3.1 | - | -
rxn01299: Inosine ribohydrolase | H2O + Inosine <=> D-Ribose + HYXN | cytosol | 3.2.2.1, 3.2.2.2, 3.2.2.8 | - | -
rxn00927: Adenosine ribohydrolase | H2O + Adenosine <=> D-Ribose + Adenine | cytosol | 3.2.2.1, 3.2.2.7, 3.2.2.8 | - | -
rxn01226: Guanosine ribohydrolase | H2O + Guanosine <=> D-Ribose + Guanine | cytosol | 3.2.2.1, 3.2.2.8 | - | -
rxn01545: Xanthosine ribohydrolase | H2O + Xanthosine <=> D-Ribose + XAN | cytosol | 3.2.2.1, 3.2.2.8 | - | -
rxn01297: Xanthine:NAD+ oxidoreductase | H2O + NAD + HYXN <=> NADH + H+ + XAN | cytosol | 1.17.1.4, 1.1.1.204 | - | -
rxn01522: xanthine:NAD+ oxidoreductase | H2O + NAD + XAN => NADH + H+ + Urate | cytosol | 1.17.1.4, 1.1.1.204 | - | -
rxn01544: XMP:pyrophosphate phosphoribosyltransferase | PRPP + XAN => PPi + XMP | cytosol | 2.4.2.22, 2.4.2.8 | - | -
rxn01649: Xanthosine:orthophosphate ribosyltransferase | Phosphate + H+ + Xanthosine <=> XAN + Ribose 1-phosphate | cytosol | 2.4.2.1 | - | -
rxn01138: Adenosine:orthophosphate ribosyltransferase | Phosphate + H+ + Adenosine <=> Adenine + Ribose 1-phosphate | cytosol | 2.4.2.1 | - | -
rxn00139: AMP:pyrophosphate phosphoribosyltransferase | PRPP + Adenine => PPi + AMP | cytosol | 2.4.2.7, 2.4.2.8 | - | -
rxn01859: Deoxyadenosine:orthophosphate ribosyltransferase | Phosphate + H+ + Deoxyadenosine <=> Adenine + deoxyribose-1-phosphate | cytosol | 2.4.2.1, 2.4.2.4 | - | -
rxn01446: Deoxyguanosine:orthophosphate ribosyltransferase | Phosphate + H+ + Deoxyguanosine <=> Guanine + deoxyribose-1-phosphate | cytosol | 2.4.2.1, 2.4.2.4 | - | -
rxn00915: GMP:pyrophosphate phosphoribosyltransferase | PRPP + Guanine => PPi + GMP | cytosol | 2.4.2.7, 2.4.2.8, 2.4.2.22 | - | -
rxn01548: guanosine:orthophosphate ribosyltransferase | Phosphate + H+ + Guanosine <=> Guanine + Ribose 1-phosphate | cytosol | 2.4.2.1, 2.4.2.15 | - | -
rxn01358: inosine:orthophosphate ribosyltransferase | Phosphate + H+ + Inosine <=> HYXN + Ribose 1-phosphate | cytosol | 2.4.2.1, 2.4.2.15 | - | -
rxn00836: IMP:pyrophosphate phosphoribosyltransferase | PRPP + HYXN => PPi + IMP | cytosol | 2.4.2.8 | - | -
rxn01985: Deoxyinosine:orthophosphate ribosyltransferase | Phosphate + H+ + Deoxyinosine <=> HYXN + deoxyribose-1-phosphate | cytosol | 2.4.2.1, 2.4.2.4 | - | -
rxn01352: dGTP triphosphohydrolase | H+ + Deoxyguanosine + Triphosphate => H2O + dGTP | cytosol | 3.1.5.1 | - | -
rxn01351: 2'-Deoxyguanosine 5'-triphosphate pyrophosphohydrolase | H2O + dGTP => PPi + dGMP | cytosol | 3.6.1.19 | - | -
rxn01353: ATP:nucleoside-diphosphate phosphatransferase | ATP + dGDP <=> ADP + dGTP | cytosol | 2.7.4.6 | - | -
rxn01962: XTP pyrophosphohydrolase | H2O + XTP => PPi + XMP | cytosol | 3.6.1.19 | - | -
rxn02517: ATP:nucleoside-diphosphate phosphatransferase | ATP + dIDP <=> ADP + dITP | cytosol | 2.7.4.6 | - | -
rxn02518: 2'-Deoxyinosine-5'-triphosphate pyrophosphohydrolase | H2O + dITP => PPi + dIMP | cytosol | 3.6.1.19 | - | -
rxn02521: 2',3'-Cyclic AMP 3'-nucleotidohydrolase | H2O + 2',3'-Cyclic AMP => 3'-AMP | cytosol | 3.1.4.16 | - | -
rxn01139: 3'-Adenosine monophosphate phosphohydrolase | H2O + 3'-AMP => Phosphate + H+ + Adenosine | cytosol | 3.1.3.6 | - | -
rxn03483: 2',3'-Cyclic GMP 3'-nucleotidohydrolase | H2O + 2',3'-Cyclic GMP => Gp | cytosol | 3.1.4.16 | - | -
rxn01549: Guanosine 3'-phosphate phosphohydrolase | H2O + Gp => Phosphate + H+ + Guanosine | cytosol | 3.1.3.6 | - | -
rxn05115: 5-carboxyamino-1-(5-phospho-D-ribosyl)imidazole carboxymutase | 5'-Phosphoribosyl-4-carboxy-5-aminoimidazole => H+ + 5-phosphoribosyl-5-carboxyaminoimidazole | cytosol | 5.4.99.18 | - | -
rxn05233: Ribonucleotide reductase: GDP | GDP + trdrd => H2O + dGDP + trdox | cytosol | 1.17.4.1 | - | -
rxn05234: Ribonucleotide reductase: GTP | GTP + trdrd => H2O + dGTP + trdox | cytosol | 1.17.4.2 | - | -